KBase model GCF_000022885.2: Valine, leucine and isoleucine degradation
Organism: Edwardsiella ictaluri 93-146
4 reactions and 2 genes.
The model file names no subsystems; reactions are grouped by the subsystem or pathway that their identifiers have in BiGG, VMH, KEGG or MetaCyc, so a group may be only a fragment of its pathway.

1. L-Isoleucine:2-oxoglutarate aminotransferase (rxn01575_c0), EC 2.6.1.42
   2-Oxoglutarate + L-Isoleucine ⇌ L-Glutamate + 3MOP  (cytosol)
   Genes: NT01EI_RS00325

2. L-Valine:2-oxoglutarate aminotransferase (rxn00903_c0), EC 2.6.1.42, 2.6.1.6
   2-Oxoglutarate + L-Valine ⇌ L-Glutamate + 3-Methyl-2-oxobutanoate  (cytosol)
   Genes: NT01EI_RS00325

3. L-Leucine:2-oxoglutarate aminotransferase (rxn00806_c0), EC 2.6.1.42, 2.6.1.6, 2.6.1.67
   2-Oxoglutarate + L-Leucine ⇌ L-Glutamate + 4MOP  (cytosol)
   Genes: NT01EI_RS00325

4. acetyl-CoA:propanoyl-CoA 2-C-acetyltransferase (rxn00676_c0), EC 2.3.1.16, 2.3.1.9
   Acetyl-CoA + Propionyl-CoA ⇌ CoA + 2-Methylacetoacetyl-CoA  (cytosol)
   Genes: NT01EI_RS09630